CDP-diacylglycerol biosynthesis in Telluria aromaticivorans

Class: Phospholipid metabolism. Proteins placed by automatic annotation (unreviewed entries).

Sub-pathway: CDP-diacylglycerol from sn-glycerol 3-phosphate
Step 2 of 3: 1-acylglycerol-3-phosphate O-acyltransferase (EC 2.3.1.51). Genes: HGB41_08610 (A0A7Y2JY17)
  a 1-acyl-sn-glycero-3-phosphate + an acyl-CoA = a 1,2-diacyl-sn-glycero-3-phosphate + CoA [RHEA:19709]
Step 3 of 3: phosphatidate cytidylyltransferase (EC 2.7.7.41). Genes: HGB41_01900 (A0A7Y2NXI5)
  a 1,2-diacyl-sn-glycero-3-phosphate + CTP + H(+) = a CDP-1,2-diacyl-sn-glycerol + diphosphate [RHEA:16229]
